Pathway: Amino sugar and nucleotide sugar metabolism - Anabaena sp. WA102
KEGG pathway awa00520
Organism: Anabaena sp. WA102 (Prokaryotes > Bacteria > Cyanobacteriota > Anabaena)
Projected from a reference pathway through KEGG orthologs, so not all of it need apply to this organism.
Class: Metabolism > Glycan biosynthesis and metabolism

[UDP-MurNAc biosynthesis, Fru-6P => UDP-MurNAc (module M00995, complete in this genome)]
(1) D-Fructose 6-phosphate => D-Glucosamine 6-phosphate. L-Glutamine + D-Fructose 6-phosphate <=> L-Glutamate + D-Glucosamine 6-phosphate (R00768, EC 2.6.1.16). Catalysed by glutamine---fructose-6-phosphate transaminase (isomerizing): AA650_04450.
(2) D-Glucosamine 6-phosphate <=> alpha-D-Glucosamine 1-phosphate. alpha-D-Glucosamine 1-phosphate <=> D-Glucosamine 6-phosphate (R02060, EC 5.4.2.10). Catalysed by phosphoglucosamine mutase: glmM (AA650_06995).
(3) alpha-D-Glucosamine 1-phosphate => N-Acetyl-alpha-D-glucosamine 1-phosphate. Acetyl-CoA + alpha-D-Glucosamine 1-phosphate <=> CoA + N-Acetyl-alpha-D-glucosamine 1-phosphate (R05332, EC 2.3.1.157). Catalysed by bifunctional UDP-N-acetylglucosamine pyrophosphorylase / glucosamine-1-phosphate N-acetyltransferase: glmU (AA650_11945).
(4) N-Acetyl-alpha-D-glucosamine 1-phosphate => UDP-N-acetyl-alpha-D-glucosamine. UTP + N-Acetyl-alpha-D-glucosamine 1-phosphate <=> Diphosphate + UDP-N-acetyl-alpha-D-glucosamine (R00416, EC 2.7.7.23). Catalysed by bifunctional UDP-N-acetylglucosamine pyrophosphorylase / glucosamine-1-phosphate N-acetyltransferase: glmU.
(5) UDP-N-acetyl-alpha-D-glucosamine => UDP-N-acetyl-3-(1-carboxyvinyl)-D-glucosamine. Phosphoenolpyruvate + UDP-N-acetyl-alpha-D-glucosamine <=> UDP-N-acetyl-3-(1-carboxyvinyl)-D-glucosamine + Orthophosphate (R00660, EC 2.5.1.7). Catalysed by UDP-N-acetylglucosamine 1-carboxyvinyltransferase: AA650_22705.
(6) UDP-N-acetyl-3-(1-carboxyvinyl)-D-glucosamine => UDP-N-acetylmuramate. UDP-N-acetylmuramate + NAD+ <=> UDP-N-acetyl-3-(1-carboxyvinyl)-D-glucosamine + NADH + H+ (R03191, EC 1.3.1.98). Catalysed by UDP-N-acetylmuramate dehydrogenase: AA650_19400. Alternatively: UDP-N-acetylmuramate + NADP+ <=> UDP-N-acetyl-3-(1-carboxyvinyl)-D-glucosamine + NADPH + H+ (R03192, EC 1.3.1.98). Catalysed by UDP-N-acetylmuramate dehydrogenase: AA650_19400.

[GDP-D-Rha4N biosynthesis, Fru-6P => GDP-D-Rha4N (module M01006, complete in this genome)]
(1) D-Fructose 6-phosphate <=> D-Mannose 6-phosphate. D-Mannose 6-phosphate <=> D-Fructose 6-phosphate (R00772, EC 5.3.1.8). Catalysed by mannose-6-phosphate isomerase: AA650_06535.
(2) D-Mannose 6-phosphate <=> D-Mannose 1-phosphate (R01818, EC 5.4.2.8). Catalysed by mannose-1-phosphate guanylyltransferase / phosphomannomutase: AA650_00690.
(3) D-Mannose 1-phosphate <=> GDP-mannose. GTP + D-Mannose 1-phosphate <=> Diphosphate + GDP-mannose (R00885, EC 2.7.7.13). Catalysed by mannose-1-phosphate guanylyltransferase: AA650_09340; mannose-1-phosphate guanylyltransferase: AA650_02795; mannose-1-phosphate guanylyltransferase / phosphomannomutase: AA650_00690.
(4) GDP-mannose => GDP-4-dehydro-6-deoxy-D-mannose. GDP-mannose <=> GDP-4-dehydro-6-deoxy-D-mannose + H2O (R00888, EC 4.2.1.47). Catalysed by GDPmannose 4,6-dehydratase: AA650_04435, AA650_25175.
(5) GDP-4-dehydro-6-deoxy-D-mannose => GDP-4-amino-4,6-dideoxy-alpha-D-mannose. GDP-4-amino-4,6-dideoxy-alpha-D-mannose + 2-Oxoglutarate <=> GDP-4-dehydro-6-deoxy-D-mannose + L-Glutamate (R10460, EC 2.6.1.102). Catalysed by perosamine synthetase: AA650_08260, AA650_20070.

[UDP-GlcA/GalA biosynthesis, UDP-Glc => UDP-GlcA => UDP-GalA (module M00999, complete in this genome)]
(1) UDP-glucose => UDP-glucuronate. UDP-glucose + H2O + 2 NAD+ <=> UDP-glucuronate + 2 NADH + 2 H+ (R00286, EC 1.1.1.22). Catalysed by UDPglucose 6-dehydrogenase: AA650_14040.
(2) UDP-glucuronate <=> UDP-D-galacturonate (R01385, EC 5.1.3.6). Catalysed by UDP-glucuronate 4-epimerase: AA650_00155.

[Further reactions]
- 1,6-Anhydro-N-acetyl-beta-muramate => N-Acetylmuramic acid 6-phosphate. ATP + 1,6-Anhydro-N-acetyl-beta-muramate + H2O <=> ADP + N-Acetylmuramic acid 6-phosphate (R12755, EC 2.7.1.170). Catalysed by anhydro-N-acetylmuramic acid kinase: AA650_06290.
- alpha-D-Glucose => alpha-D-Glucose 6-phosphate. ATP + alpha-D-Glucose <=> ADP + alpha-D-Glucose 6-phosphate (R01786, EC 2.7.1.2). Catalysed by glucokinase: AA650_14115; glucokinase: AA650_13550, AA650_22495.
- UDP-glucuronate => UDP-D-xylose. UDP-glucuronate <=> UDP-D-xylose + CO2 (R01384, EC 4.1.1.35). Catalysed by UDP-glucuronate decarboxylase: AA650_14045.
- UDP-glucose <=> UDP-alpha-D-galactose (R00291, EC 5.1.3.2). Catalysed by UDP-glucose 4-epimerase: AA650_04195, AA650_15350, AA650_24345.
- UDP-N-acetyl-alpha-D-glucosamine <=> UDP-N-acetyl-D-mannosamine (R00420, EC 5.1.3.14). Catalysed by UDP-N-acetylglucosamine 2-epimerase (non-hydrolysing): AA650_04165.
- N-Acetyl-D-mannosamine 6-phosphate <=> N-Acetyl-D-glucosamine 6-phosphate. N-Acetyl-D-glucosamine 6-phosphate <=> N-Acetyl-D-mannosamine 6-phosphate (R02087, EC 5.1.3.9). Catalysed by N-acylglucosamine-6-phosphate 2-epimerase: AA650_20985.
- N-Acetyl-D-glucosamine 6-phosphate => D-Glucosamine 6-phosphate. N-Acetyl-D-glucosamine 6-phosphate + H2O <=> D-Glucosamine 6-phosphate + Acetate (R02059, EC 3.5.1.25). Catalysed by N-acetylglucosamine-6-phosphate deacetylase: AA650_12255.
- Chitobiose => N-Acetyl-D-glucosamine. Chitobiose + H2O <=> 2 N-Acetyl-D-glucosamine (R00022, EC 3.2.1.52). Catalysed by beta-N-acetylhexosaminidase: AA650_04085.
- N-Acetylmuramic acid 6-phosphate <=> N-Acetyl-D-glucosamine 6-phosphate. (R)-Lactate + N-Acetyl-D-glucosamine 6-phosphate <=> N-Acetylmuramic acid 6-phosphate + H2O (R08555, EC 4.2.1.126). Catalysed by N-acetylmuramic acid 6-phosphate etherase: murQ (AA650_11030).
- alpha-D-Glucose 6-phosphate <=> beta-D-Fructose 6-phosphate (R02740, EC 5.3.1.9). Catalysed by glucose-6-phosphate isomerase: pgi (AA650_24130).
- alpha-D-Glucose 6-phosphate <=> D-Fructose 6-phosphate (R13199, EC 5.3.1.9). Catalysed by glucose-6-phosphate isomerase: pgi.
- D-Glucose 1-phosphate <=> ADP-glucose. ATP + D-Glucose 1-phosphate <=> Diphosphate + ADP-glucose (R00948, EC 2.7.7.27). Catalysed by glucose-1-phosphate adenylyltransferase: glgC (AA650_14310).
- D-Glucose 1-phosphate <=> CDP-glucose. CTP + D-Glucose 1-phosphate <=> Diphosphate + CDP-glucose (R00956, EC 2.7.7.33). Catalysed by glucose-1-phosphate cytidylyltransferase: AA650_23940.
- D-Glucose 1-phosphate => dTDP-glucose. dTTP + D-Glucose 1-phosphate <=> Diphosphate + dTDP-glucose (R02328, EC 2.7.7.24). Catalysed by glucose-1-phosphate thymidylyltransferase: AA650_13110.
- UDP-glucose => UDP-6-sulfoquinovose. UDP-glucose + Sulfite <=> UDP-6-sulfoquinovose + H2O (R05775, EC 3.13.1.1). Catalysed by UDP-sulfoquinovose synthase: AA650_12445.
- D-Fructose => D-Fructose 6-phosphate. ATP + D-Fructose <=> ADP + D-Fructose 6-phosphate (R00760, EC 2.7.1.4). Catalysed by fructokinase: AA650_22050.

[Compounds on the reference map, across all species]
UDP-glucose; D-Glucose; UDP-N-acetyl-alpha-D-glucosamine; UDP-alpha-D-galactose; D-Fructose 6-phosphate; D-Fructose; GDP-mannose; D-Glucose 1-phosphate; N-Acetyl-D-glucosamine; D-Mannose; UDP-glucuronate; D-Xylose; UDP-D-xylose; D-Glucuronate; UDP-N-acetyl-D-galactosamine; D-Arabinose; L-Arabinose; alpha-D-Glucose; D-Mannose 6-phosphate; GDP-L-fucose; D-Glucosamine; D-Galacturonate; D-Glucosamine 6-phosphate; N-Acetyl-D-glucosamine 6-phosphate; GDP-glucose; alpha-D-Galactose 1-phosphate; Chitin; ADP-glucose; CDP-glucose; UDP-D-galacturonate; D-Mannose 1-phosphate; N-Acetyl-D-mannosamine; alpha-D-Glucose 6-phosphate; Pectin; Chitosan; dTDP-glucose; UDP-L-arabinose; GDP-D-mannuronate; alpha-D-Galactose; L-Fucose; UDP-N-acetylmuramate; N-Acetyl-D-galactosamine; UDP-N-acetyl-D-mannosamine; UDP-apiose; Chitobiose; D-Galactosamine; GDP-L-galactose; 1,4-beta-D-Xylan; Arabinan; N-Acetylmuramate; L-Fucose 1-phosphate; UDP-alpha-D-galactofuranose; alpha-D-Xylose 1-phosphate; beta-L-Arabinose 1-phosphate; 1-Phospho-alpha-D-galacturonate; N-Acetyl-D-mannosamine 6-phosphate; N-Acetyl-alpha-D-glucosamine 1-phosphate; UDP-N-acetyl-3-(1-carboxyvinyl)-D-glucosamine; D-Glucuronate 1-phosphate; D-Glucosaminide; alpha-D-Glucosamine 1-phosphate; N-Acetyl-D-galactosamine 6-phosphate; D-Galactosamine 6-phosphate; UDP-6-sulfoquinovose; GDP-L-gulose; alpha-D-Arabinopyranose 1-phosphate; N-Acetylmuramic acid 6-phosphate; GDP-D-arabinopyranose; N-Acetyl-alpha-D-galactosamine 1-phosphate; UDP-L-arabinofuranose; 1,6-Anhydro-N-acetyl-beta-muramate; N-Acetylmuramic acid alpha-1-phosphate; alpha-D-Galactosamine 1-phosphate

[Modules complete in this genome]
- UDP-GlcNAc biosynthesis, prokaryotes, Fru-6P => UDP-GlcNAc (M00909)
- UDP-MurNAc biosynthesis, Fru-6P => UDP-MurNAc (M00995)
- UDP-GlcA/GalA biosynthesis, UDP-Glc => UDP-GlcA => UDP-GalA (M00999)
- GDP-D-Rha4N biosynthesis, Fru-6P => GDP-D-Rha4N (M01006)
- GDP-Man biosynthesis, Fru-6P => GDP-Man (M01000)

[Related pathways]
- Glycolysis / Gluconeogenesis; Pentose and glucuronate interconversions; Fructose and mannose metabolism; Galactose metabolism; Ascorbate and aldarate metabolism; Starch and sucrose metabolism; Streptomycin biosynthesis; Polyketide sugar unit biosynthesis; Acarbose and validamycin biosynthesis; Lipopolysaccharide biosynthesis; Biosynthesis of various nucleotide sugars; Peptidoglycan biosynthesis
